L-methionine biosynthesis via de novo pathway in Thermoactinomyces daqus

Class: Amino-acid biosynthesis. Proteins placed by automatic annotation (unreviewed entries).

Sub-pathway: L-homoserine from L-aspartate
Step 1 of 3: aspartate kinase (EC 2.7.2.4). Genes: dapG (H1164_05165, A0A7W1X931), H1164_12530 (A0A7W1XBT0)
  L-aspartate + ATP = 4-phospho-L-aspartate + ADP [RHEA:23776]
Step 2 of 3: aspartate-semialdehyde dehydrogenase (EC 1.2.1.11). Genes: asd (H1164_05170, A0A7W2AGK3)
  L-aspartate 4-semialdehyde + phosphate + NADP(+) = 4-phospho-L-aspartate + NADPH + H(+) [RHEA:24284]
Step 3 of 3: homoserine dehydrogenase (EC 1.1.1.3). Genes: H1164_10505 (A0A7W1XB21), H1164_14890 (A0A7W2AIV9)
  L-homoserine + NADP(+) = L-aspartate 4-semialdehyde + NADPH + H(+) [RHEA:15761]

Sub-pathway: L-methionine from L-homocysteine (MetE route)
Step 1 of 1: 5-methyltetrahydropteroyltriglutamate--homocysteine S-methyltransferase (EC 2.1.1.14). Genes: metE (H1164_05150, A0A7W1X920)
  5-methyltetrahydropteroyltri-L-glutamate + L-homocysteine = tetrahydropteroyltri-L-glutamate + L-methionine [RHEA:21196]

Sub-pathway: L-methionine from L-homocysteine (MetH route)
Step 1 of 1: methionine synthase (EC 2.1.1.13). Genes: metH (H1164_10405, A0A7W1XAY8)
  (6S)-5-methyl-5,6,7,8-tetrahydrofolate + L-homocysteine = (6S)-5,6,7,8-tetrahydrofolate + L-methionine [RHEA:11172]

Sub-pathway: O-acetyl-L-homoserine from L-homoserine
Step 1 of 1: homoserine O-acetyltransferase (EC 2.3.1.31). Genes: metXA (H1164_12510, A0A7W1XBX1)
  L-homoserine + acetyl-CoA = O-acetyl-L-homoserine + CoA [RHEA:13701]
